Glycerol degradation via glycerol kinase pathway in Deinococcus deserti VCD115

Class: Polyol metabolism. Proteins placed by automatic annotation (unreviewed entries).

Sub-pathway: sn-glycerol 3-phosphate from glycerol
Step 1 of 1: glycerol kinase (EC 2.7.1.30). Genes: glpK (Deide_2p00220, C1D2N8)
  glycerol + ATP = sn-glycerol 3-phosphate + ADP + H(+) [RHEA:21644]
